MapMan bin: RNA processing > organelle machinery > RNA modification > C-to-U RNA editing > PPR-type RNA editing factor activities
Species: Magnolia biondii
Database: MapMan bin assignment (PLAZA 5.0)
Identifier: 16.11.3.3.4
Parent bin: RNA processing > organelle machinery > RNA modification > C-to-U RNA editing
Child terms with annotated genes: RNA processing > organelle machinery > RNA modification > C-to-U RNA editing > PPR-type RNA editing factor activities > RNA editing factor (SLO1) (3); RNA processing > organelle machinery > RNA modification > C-to-U RNA editing > PPR-type RNA editing factor activities > RNA editing factor (MEF12) (1); RNA processing > organelle machinery > RNA modification > C-to-U RNA editing > PPR-type RNA editing factor activities > RNA editing factor (MEF13) (1); RNA processing > organelle machinery > RNA modification > C-to-U RNA editing > PPR-type RNA editing factor activities > RNA editing factor (MEF14) (1); RNA processing > organelle machinery > RNA modification > C-to-U RNA editing > PPR-type RNA editing factor activities > RNA editing factor (MEF18) (1); RNA processing > organelle machinery > RNA modification > C-to-U RNA editing > PPR-type RNA editing factor activities > RNA editing factor (MEF19) (2); RNA processing > organelle machinery > RNA modification > C-to-U RNA editing > PPR-type RNA editing factor activities > RNA editing factor (MEF21) (1); RNA processing > organelle machinery > RNA modification > C-to-U RNA editing > PPR-type RNA editing factor activities > RNA editing factor (DYW2) (3); RNA processing > organelle machinery > RNA modification > C-to-U RNA editing > PPR-type RNA editing factor activities > RNA editing factor (AHG11) (2); RNA processing > organelle machinery > RNA modification > C-to-U RNA editing > PPR-type RNA editing factor activities > RNA editing factor (POCO) (2); RNA processing > organelle machinery > RNA modification > C-to-U RNA editing > PPR-type RNA editing factor activities > RNA editing factor (MEF37) (11); RNA processing > organelle machinery > RNA modification > C-to-U RNA editing > PPR-type RNA editing factor activities > RNA editing factor (REME1) (1); RNA processing > organelle machinery > RNA modification > C-to-U RNA editing > PPR-type RNA editing factor activities > RNA editing factor (MEF35) (1); RNA processing > organelle machinery > RNA modification > C-to-U RNA editing > PPR-type RNA editing factor activities > RNA editing factor (OTP71) (5); RNA processing > organelle machinery > RNA modification > C-to-U RNA editing > PPR-type RNA editing factor activities > RNA editing factor (OTP87) (1); RNA processing > organelle machinery > RNA modification > C-to-U RNA editing > PPR-type RNA editing factor activities > RNA editing factor (MEF32) (2); RNA processing > organelle machinery > RNA modification > C-to-U RNA editing > PPR-type RNA editing factor activities > RNA editing factor (MEF1) (1); RNA processing > organelle machinery > RNA modification > C-to-U RNA editing > PPR-type RNA editing factor activities > RNA editing factor (SLG1) (1); RNA processing > organelle machinery > RNA modification > C-to-U RNA editing > PPR-type RNA editing factor activities > RNA editing factor (CREF3) (1); RNA processing > organelle machinery > RNA modification > C-to-U RNA editing > PPR-type RNA editing factor activities > RNA editing factor (CREF7) (1); RNA processing > organelle machinery > RNA modification > C-to-U RNA editing > PPR-type RNA editing factor activities > RNA editing factor (MEF26) (1); RNA processing > organelle machinery > RNA modification > C-to-U RNA editing > PPR-type RNA editing factor activities > RNA editing factor (SLO4) (2); RNA processing > organelle machinery > RNA modification > C-to-U RNA editing > PPR-type RNA editing factor activities > RNA editing factor (SEL1/PDM1) (1); RNA processing > organelle machinery > RNA modification > C-to-U RNA editing > PPR-type RNA editing factor activities > RNA editing factor (MEF3) (1); RNA processing > organelle machinery > RNA modification > C-to-U RNA editing > PPR-type RNA editing factor activities > RNA editing factor (YS1) (1); RNA processing > organelle machinery > RNA modification > C-to-U RNA editing > PPR-type RNA editing factor activities > RNA editing factor (CLB19) (1); RNA processing > organelle machinery > RNA modification > C-to-U RNA editing > PPR-type RNA editing factor activities > RNA editing factor (ECB2/VAC1) (1); RNA processing > organelle machinery > RNA modification > C-to-U RNA editing > PPR-type RNA editing factor activities > RNA editing factor (CRR21) (1); RNA processing > organelle machinery > RNA modification > C-to-U RNA editing > PPR-type RNA editing factor activities > RNA editing factor (OTP81) (1); RNA processing > organelle machinery > RNA modification > C-to-U RNA editing > PPR-type RNA editing factor activities > RNA editing factor (MEF7) (1); RNA processing > organelle machinery > RNA modification > C-to-U RNA editing > PPR-type RNA editing factor activities > RNA editing factor (OTP85) (1); RNA processing > organelle machinery > RNA modification > C-to-U RNA editing > PPR-type RNA editing factor activities > RNA editing factor (OTP86) (1); RNA processing > organelle machinery > RNA modification > C-to-U RNA editing > PPR-type RNA editing factor activities > RNA editing factor (OTP82) (1); RNA processing > organelle machinery > RNA modification > C-to-U RNA editing > PPR-type RNA editing factor activities > RNA editing factor (LPA66) (2); RNA processing > organelle machinery > RNA modification > C-to-U RNA editing > PPR-type RNA editing factor activities > RNA editing factor (RARE1) (1); RNA processing > organelle machinery > RNA modification > C-to-U RNA editing > PPR-type RNA editing factor activities > RNA editing factor (ECD1) (1); RNA processing > organelle machinery > RNA modification > C-to-U RNA editing > PPR-type RNA editing factor activities > RNA editing factor (CRR4) (3); RNA processing > organelle machinery > RNA modification > C-to-U RNA editing > PPR-type RNA editing factor activities > RNA editing factor (DOT4) (1); RNA processing > organelle machinery > RNA modification > C-to-U RNA editing > PPR-type RNA editing factor activities > RNA editing factor (MEF8-group) (4); RNA processing > organelle machinery > RNA modification > C-to-U RNA editing > PPR-type RNA editing factor activities > RNA editing factor (PDM2) (1); RNA processing > organelle machinery > RNA modification > C-to-U RNA editing > PPR-type RNA editing factor activities > RNA editing factor (CRR2) (1); RNA processing > organelle machinery > RNA modification > C-to-U RNA editing > PPR-type RNA editing factor activities > RNA editing factor (COD1) (1); RNA processing > organelle machinery > RNA modification > C-to-U RNA editing > PPR-type RNA editing factor activities > RNA editing factor (MEF9) (1); RNA processing > organelle machinery > RNA modification > C-to-U RNA editing > PPR-type RNA editing factor activities > RNA editing factor (MEF11) (1)

RNA processing > organelle machinery > RNA modification > C-to-U RNA editing > PPR-type RNA editing factor activities > RNA editing factor (SLO1) (3):
MBI08_g43705_MAGBIO, MBI04_g06998_MAGBIO, MBI04_g06997_MAGBIO

RNA processing > organelle machinery > RNA modification > C-to-U RNA editing > PPR-type RNA editing factor activities > RNA editing factor (MEF12) (1):
MBI07_g16909_MAGBIO

RNA processing > organelle machinery > RNA modification > C-to-U RNA editing > PPR-type RNA editing factor activities > RNA editing factor (MEF13) (1):
MBI14_g08212_MAGBIO

RNA processing > organelle machinery > RNA modification > C-to-U RNA editing > PPR-type RNA editing factor activities > RNA editing factor (MEF14) (1):
- MBI07_g40342_MAGBIO

RNA processing > organelle machinery > RNA modification > C-to-U RNA editing > PPR-type RNA editing factor activities > RNA editing factor (MEF18) (1):
MBI19_g06757_MAGBIO

RNA processing > organelle machinery > RNA modification > C-to-U RNA editing > PPR-type RNA editing factor activities > RNA editing factor (MEF19) (2):
MBI04_g22949_MAGBIO, MBI04_g33814_MAGBIO

RNA processing > organelle machinery > RNA modification > C-to-U RNA editing > PPR-type RNA editing factor activities > RNA editing factor (MEF21) (1):
MBI17_g11161_MAGBIO

RNA processing > organelle machinery > RNA modification > C-to-U RNA editing > PPR-type RNA editing factor activities > RNA editing factor (DYW2) (3):
MBI09_g34416_MAGBIO, MBI16_g29181_MAGBIO, MBI18_g21566_MAGBIO

RNA processing > organelle machinery > RNA modification > C-to-U RNA editing > PPR-type RNA editing factor activities > RNA editing factor (AHG11) (2):
- MBI18_g09635_MAGBIO
- MBI05_g20275_MAGBIO

RNA processing > organelle machinery > RNA modification > C-to-U RNA editing > PPR-type RNA editing factor activities > RNA editing factor (POCO) (2):
MBI19_g24367_MAGBIO, MBI13_g09220_MAGBIO

RNA processing > organelle machinery > RNA modification > C-to-U RNA editing > PPR-type RNA editing factor activities > RNA editing factor (MEF37) (11):
MBI02_g15366_MAGBIO, MBI02_g38753_MAGBIO, MBI04_g25321_MAGBIO, MBI05_g40562_MAGBIO, MBI06_g20298_MAGBIO, MBI06_g47000_MAGBIO, MBI16_g07732_MAGBIO, MBI18_g10390_MAGBIO, MBI19_g03105_MAGBIO, MBI19_g03267_MAGBIO, MBI19_g24074_MAGBIO

RNA processing > organelle machinery > RNA modification > C-to-U RNA editing > PPR-type RNA editing factor activities > RNA editing factor (REME1) (1):
MBI19_g42985_MAGBIO

RNA processing > organelle machinery > RNA modification > C-to-U RNA editing > PPR-type RNA editing factor activities > RNA editing factor (MEF35) (1):
MBI07_g08876_MAGBIO

RNA processing > organelle machinery > RNA modification > C-to-U RNA editing > PPR-type RNA editing factor activities > RNA editing factor (OTP71) (5):
- MBI19_g11828_MAGBIO
- MBI16_g23843_MAGBIO
- MBI02_g18167_MAGBIO
- MBI17_g17507_MAGBIO
- MBI12_g17557_MAGBIO

RNA processing > organelle machinery > RNA modification > C-to-U RNA editing > PPR-type RNA editing factor activities > RNA editing factor (OTP87) (1):
- MBI18_g09615_MAGBIO

RNA processing > organelle machinery > RNA modification > C-to-U RNA editing > PPR-type RNA editing factor activities > RNA editing factor (MEF32) (2):
- MBI19_g37043_MAGBIO
- MBI19_g43622_MAGBIO

RNA processing > organelle machinery > RNA modification > C-to-U RNA editing > PPR-type RNA editing factor activities > RNA editing factor (MEF1) (1):
- MBI04_g17073_MAGBIO

RNA processing > organelle machinery > RNA modification > C-to-U RNA editing > PPR-type RNA editing factor activities > RNA editing factor (SLG1) (1):
MBI06_g32149_MAGBIO

RNA processing > organelle machinery > RNA modification > C-to-U RNA editing > PPR-type RNA editing factor activities > RNA editing factor (CREF3) (1):
- MBI13_g02372_MAGBIO

RNA processing > organelle machinery > RNA modification > C-to-U RNA editing > PPR-type RNA editing factor activities > RNA editing factor (CREF7) (1):
- MBI16_g07732_MAGBIO

RNA processing > organelle machinery > RNA modification > C-to-U RNA editing > PPR-type RNA editing factor activities > RNA editing factor (MEF26) (1):
MBI13_g42950_MAGBIO

RNA processing > organelle machinery > RNA modification > C-to-U RNA editing > PPR-type RNA editing factor activities > RNA editing factor (SLO4) (2):
- MBI04_g29826_MAGBIO
- MBI11_g35036_MAGBIO

RNA processing > organelle machinery > RNA modification > C-to-U RNA editing > PPR-type RNA editing factor activities > RNA editing factor (SEL1/PDM1) (1):
- MBI02_g34270_MAGBIO

RNA processing > organelle machinery > RNA modification > C-to-U RNA editing > PPR-type RNA editing factor activities > RNA editing factor (MEF3) (1):
- MBI17_g17507_MAGBIO

RNA processing > organelle machinery > RNA modification > C-to-U RNA editing > PPR-type RNA editing factor activities > RNA editing factor (YS1) (1):
MBI11_g32999_MAGBIO

RNA processing > organelle machinery > RNA modification > C-to-U RNA editing > PPR-type RNA editing factor activities > RNA editing factor (CLB19) (1):
- MBI06_g01050_MAGBIO

RNA processing > organelle machinery > RNA modification > C-to-U RNA editing > PPR-type RNA editing factor activities > RNA editing factor (ECB2/VAC1) (1):
- MBI01_g15492_MAGBIO

RNA processing > organelle machinery > RNA modification > C-to-U RNA editing > PPR-type RNA editing factor activities > RNA editing factor (CRR21) (1):
MBI04_g08374_MAGBIO

RNA processing > organelle machinery > RNA modification > C-to-U RNA editing > PPR-type RNA editing factor activities > RNA editing factor (OTP81) (1):
MBI01_g15489_MAGBIO

RNA processing > organelle machinery > RNA modification > C-to-U RNA editing > PPR-type RNA editing factor activities > RNA editing factor (MEF7) (1):
MBI04_g08939_MAGBIO

RNA processing > organelle machinery > RNA modification > C-to-U RNA editing > PPR-type RNA editing factor activities > RNA editing factor (OTP85) (1):
- MBI02_g15391_MAGBIO

RNA processing > organelle machinery > RNA modification > C-to-U RNA editing > PPR-type RNA editing factor activities > RNA editing factor (OTP86) (1):
MBI11_g15909_MAGBIO

RNA processing > organelle machinery > RNA modification > C-to-U RNA editing > PPR-type RNA editing factor activities > RNA editing factor (OTP82) (1):
MBI04_g38196_MAGBIO

RNA processing > organelle machinery > RNA modification > C-to-U RNA editing > PPR-type RNA editing factor activities > RNA editing factor (LPA66) (2):
- MBI04_g46760_MAGBIO
- MBI07_g02005_MAGBIO

RNA processing > organelle machinery > RNA modification > C-to-U RNA editing > PPR-type RNA editing factor activities > RNA editing factor (RARE1) (1):
MBI11_g11867_MAGBIO

RNA processing > organelle machinery > RNA modification > C-to-U RNA editing > PPR-type RNA editing factor activities > RNA editing factor (ECD1) (1):
MBI06_g08450_MAGBIO

RNA processing > organelle machinery > RNA modification > C-to-U RNA editing > PPR-type RNA editing factor activities > RNA editing factor (CRR4) (3):
MBI10_g00721_MAGBIO, MBI12_g34006_MAGBIO, MBI16_g34536_MAGBIO

RNA processing > organelle machinery > RNA modification > C-to-U RNA editing > PPR-type RNA editing factor activities > RNA editing factor (DOT4) (1):
- MBI06_g15764_MAGBIO

RNA processing > organelle machinery > RNA modification > C-to-U RNA editing > PPR-type RNA editing factor activities > RNA editing factor (MEF8-group) (4):
MBI09_g34416_MAGBIO, MBI09_g44560_MAGBIO, MBI16_g29181_MAGBIO, MBI18_g21566_MAGBIO

RNA processing > organelle machinery > RNA modification > C-to-U RNA editing > PPR-type RNA editing factor activities > RNA editing factor (PDM2) (1):
- MBI04_g34119_MAGBIO

RNA processing > organelle machinery > RNA modification > C-to-U RNA editing > PPR-type RNA editing factor activities > RNA editing factor (CRR2) (1):
- MBI05_g02650_MAGBIO

RNA processing > organelle machinery > RNA modification > C-to-U RNA editing > PPR-type RNA editing factor activities > RNA editing factor (COD1) (1):
- MBI16_g41357_MAGBIO

RNA processing > organelle machinery > RNA modification > C-to-U RNA editing > PPR-type RNA editing factor activities > RNA editing factor (MEF9) (1):
MBI05_g00410_MAGBIO

RNA processing > organelle machinery > RNA modification > C-to-U RNA editing > PPR-type RNA editing factor activities > RNA editing factor (MEF11) (1):
- MBI15_g18242_MAGBIO
